Organism: Canis lupus familiaris

Receptors in cell-cell communication lists:
IL2RA (Interleukin-2 receptor subunit alpha): listed by ConnectomeDB2025; inferred from the human pair; PMID 1976256
ITGAL: listed by ConnectomeDB2025; inferred from the human pair; PMID 11353828, 15728350
ITGAM: listed by ConnectomeDB2025; inferred from the human pair; PMID 11073102, 9488691
ITGAX: listed by ConnectomeDB2025; inferred from the human pair; PMID 16252253
ITGB2: listed by ConnectomeDB2025; inferred from the human pair; PMID 11353828, 14507735, 15728350, 16252253, 22996336, 9780171
SPN: listed by ConnectomeDB2025; inferred from the human pair; PMID 1683685

Ligand: ICAM1
Protein name: Intercellular adhesion molecule 1